MapMan bin: Cell cycle organisation > DNA replication > preinitiation > MCM replicative DNA helicase complex > component MCM6
Species: Prasinoderma coloniale
Database: MapMan bin assignment (PLAZA 5.0)
Identifier: 13.2.1.2.5
Parent bin: Cell cycle organisation > DNA replication > preinitiation > MCM replicative DNA helicase complex

Genes assigned to this bin (1):
- PRCOL_00003449
